# Cysteine and methionine metabolism - Uruburuella testudinis
KEGG pathway ute00270
Organism: Uruburuella testudinis (Prokaryotes > Bacteria > Betaproteobacteria > Uruburuella)
Derived from the reference map by orthology, which does not show that the pathway is active here.
Only part of this genome's gene assignments is listed here.
Class: Metabolism > Amino acid metabolism

[Cysteine biosynthesis, serine => cysteine (module M00021, complete in this genome)]
1) L-Serine <=> O-Acetyl-L-serine. L-Serine + Acetyl-CoA <=> O-Acetyl-L-serine + CoA (R00586, EC 2.3.1.30). Catalysed by serine O-acetyltransferase: cysE (LVJ83_10935).
2) O-Acetyl-L-serine + Hydrogen sulfide => L-Cysteine. O-Acetyl-L-serine + Hydrogen sulfide <=> L-Cysteine + Acetate (R00897, EC 2.5.1.47). Catalysed by cysteine synthase: cysK (LVJ83_05075).

[Methionine biosynthesis, aspartate => homoserine => methionine (module M00017, partly present)]
1) L-Aspartate => 4-Phospho-L-aspartate. ATP + L-Aspartate <=> ADP + 4-Phospho-L-aspartate (R00480, EC 2.7.2.4). Catalysed by aspartate kinase: LVJ83_02790.
2) 4-Phospho-L-aspartate => L-Aspartate 4-semialdehyde. L-Aspartate 4-semialdehyde + Orthophosphate + NADP+ <=> 4-Phospho-L-aspartate + NADPH + H+ (R02291, EC 1.2.1.11). Catalysed by aspartate-semialdehyde dehydrogenase: asd (LVJ83_02205).
3) L-Aspartate 4-semialdehyde <=> L-Homoserine. L-Homoserine + NAD+ <=> L-Aspartate 4-semialdehyde + NADH + H+ (R01773, EC 1.1.1.3). Catalysed by homoserine dehydrogenase: LVJ83_07805. Alternatively: L-Homoserine + NADP+ <=> L-Aspartate 4-semialdehyde + NADPH + H+ (R01775, EC 1.1.1.3). Catalysed by homoserine dehydrogenase: LVJ83_07805.
4) L-Homoserine <=> O-Succinyl-L-homoserine. Succinyl-CoA + L-Homoserine <=> CoA + O-Succinyl-L-homoserine (R01777, EC 2.3.1.46). Catalysed by homoserine O-acetyltransferase/O-succinyltransferase: LVJ83_07790.
5) O-Succinyl-L-homoserine => L-Cystathionine. O-Succinyl-L-homoserine + L-Cysteine <=> L-Cystathionine + Succinate (R03260, EC 2.5.1.48). Catalysed by cystathionine gamma-synthase: LVJ83_02240.
6) From the product of step 3: L-Homoserine => O-Phospho-L-homoserine. Reaction R01771.
7) O-Phospho-L-homoserine => L-Cystathionine. Reaction R13363.
8) L-Cystathionine => L-Homocysteine. Reaction R01286.
9) L-Homocysteine => L-Methionine. 5-Methyltetrahydropteroyltri-L-glutamate + L-Homocysteine <=> Tetrahydropteroyltri-L-glutamate + L-Methionine (R04405, EC 2.1.1.14). Catalysed by 5-methyltetrahydropteroyltriglutamate--homocysteine methyltransferase: metE (LVJ83_13415).

[Cysteine biosynthesis, methionine => cysteine (module M00609, partly present)]
1) L-Methionine => S-Adenosyl-L-methionine. Orthophosphate + Diphosphate + S-Adenosyl-L-methionine <=> ATP + L-Methionine + H2O (R00177, EC 2.5.1.6). Catalysed by S-adenosylmethionine synthetase: metK (LVJ83_12575).
2) S-Adenosyl-L-methionine => S-Adenosyl-L-homocysteine. Reaction R10404.
3) S-Adenosyl-L-homocysteine => S-Ribosyl-L-homocysteine. S-Adenosyl-L-homocysteine + H2O <=> S-Ribosyl-L-homocysteine + Adenine (R00194, EC 3.2.2.9). Catalysed by adenosylhomocysteine nucleosidase: LVJ83_07320.
4) S-Ribosyl-L-homocysteine => L-Homocysteine. S-Ribosyl-L-homocysteine <=> (S)-4,5-Dihydroxypentane-2,3-dione + L-Homocysteine (R01291, EC 4.4.1.21). Catalysed by S-ribosylhomocysteine lyase: luxS (LVJ83_00200).
5) L-Homocysteine => L-Cystathionine. Reaction R10305.
6) L-Cystathionine <=> L-Cysteine. Reaction R01001.

[Further reactions]
* S-Adenosylmethioninamine => 5'-Methylthioadenosine. S-Adenosylmethioninamine + Putrescine <=> 5'-Methylthioadenosine + Spermidine (R01920, EC 2.5.1.16). Catalysed by spermidine synthase: LVJ83_07545.
* 5'-Methylthioadenosine => 5-Methylthio-D-ribose. 5'-Methylthioadenosine + H2O <=> Adenine + 5-Methylthio-D-ribose (R01401, EC 3.2.2.9). Catalysed by adenosylhomocysteine nucleosidase: LVJ83_07320.
* 5'-Methylthioadenosine => S-Methyl-5-thio-D-ribose 1-phosphate. 5'-Methylthioadenosine + Orthophosphate <=> Adenine + S-Methyl-5-thio-D-ribose 1-phosphate (R01402, EC 2.4.2.28). Catalysed by purine-nucleoside/S-methyl-5'-thioadenosine phosphorylase / adenosine deaminase: pgeF (LVJ83_10460).
* 4-Methylthio-2-oxobutanoic acid => L-Methionine. 4-Methylthio-2-oxobutanoic acid + L-Glutamate <=> L-Methionine + 2-Oxoglutarate (R07396, EC 2.6.1.57). Catalysed by aromatic-amino-acid transaminase: LVJ83_03730.
* S-Adenosyl-L-methionine => S-Adenosyl-L-homocysteine. S-Adenosyl-L-methionine + DNA cytosine <=> S-Adenosyl-L-homocysteine + 5-Methylcytosine in DNA (R04858, EC 2.1.1.37). Catalysed by DNA (cytosine-5)-methyltransferase 1: LVJ83_12105.
* 5'-S-Methyl-5'-thioinosine => S-Methyl-5-thio-D-ribose 1-phosphate. 5'-S-Methyl-5'-thioinosine + Orthophosphate <=> Hypoxanthine + S-Methyl-5-thio-D-ribose 1-phosphate (R09668, EC 2.4.2.44). Catalysed by 5'-methylthioinosine phosphorylase: LVJ83_04520.
* L-Homoserine => O-Acetyl-L-homoserine. Acetyl-CoA + L-Homoserine <=> CoA + O-Acetyl-L-homoserine (R01776, EC 2.3.1.31). Catalysed by homoserine O-acetyltransferase/O-succinyltransferase: LVJ83_07790.
* O-Acetyl-L-homoserine => L-Homocysteine. O-Acetyl-L-homoserine + Thiosulfate + Thioredoxin + H+ <=> L-Homocysteine + Sulfite + Thioredoxin disulfide + Acetate (R02026). Catalysed by cystathionine gamma-synthase: LVJ83_02240.
* O-Acetyl-L-homoserine => L-Cystathionine. O-Acetyl-L-homoserine + L-Cysteine <=> L-Cystathionine + Acetate (R03217, EC 2.5.1.48). Catalysed by cystathionine gamma-synthase: LVJ83_02240.
* O-Succinyl-L-homoserine => 2-Oxobutanoate. O-Succinyl-L-homoserine + H2O <=> 2-Oxobutanoate + Succinate + Ammonia (R00999, EC 2.5.1.48). Catalysed by cystathionine gamma-synthase: LVJ83_02240.
* 2-Oxobutanoate <=> (S)-2-Aminobutanoate. (S)-2-Aminobutanoate + 2-Oxoglutarate <=> 2-Oxobutanoate + L-Glutamate (R10991, EC 2.6.1.42). Catalysed by branched-chain amino acid aminotransferase: LVJ83_05490.
* (S)-2-Aminobutanoate => gamma-L-Glutamyl-L-2-aminobutyrate. ATP + L-Glutamate + (S)-2-Aminobutanoate <=> ADP + Orthophosphate + gamma-L-Glutamyl-L-2-aminobutyrate (R10993, EC 6.3.2.2). Catalysed by glutamate---cysteine ligase: gshA (LVJ83_08185).
* O-Succinyl-L-homoserine => L-Homocysteine. O-Succinyl-L-homoserine + Hydrogen sulfide <=> L-Homocysteine + Succinate (R01288, EC 2.5.1.48, 2.5.1.-). Catalysed by cystathionine gamma-synthase: LVJ83_02240; O-succinylhomoserine sulfhydrylase: metZ (LVJ83_08505).
* 3-Sulfino-L-alanine => 3-Sulfinylpyruvate. 3-Sulfino-L-alanine + 2-Oxoglutarate <=> 3-Sulfinylpyruvate + L-Glutamate (R02619, EC 2.6.1.1). Catalysed by aspartate aminotransferase: LVJ83_07465.
* Mercaptopyruvate => 3-Mercaptolactate. 3-Mercaptolactate + NAD+ <=> Mercaptopyruvate + NADH + H+ (R03104, EC 1.1.1.27). Catalysed by L-lactate dehydrogenase: LVJ83_02610, LVJ83_13185.
* Mercaptopyruvate => Pyruvate. Mercaptopyruvate + Thioredoxin <=> Hydrogen sulfide + Pyruvate + Thioredoxin disulfide (R03105, EC 2.8.1.2). Catalysed by thiosulfate/3-mercaptopyruvate sulfurtransferase: LVJ83_08025.
* L-Cysteine <=> Mercaptopyruvate. L-Cysteine + 2-Oxoglutarate <=> Mercaptopyruvate + Glutamate (R00896, EC 2.6.1.1). Catalysed by aspartate aminotransferase: LVJ83_07465.
* L-Cysteate <=> 3-Sulfopyruvate. L-Cysteate + 2-Oxoglutarate <=> 3-Sulfopyruvate + L-Glutamate (R02433, EC 2.6.1.1). Catalysed by aspartate aminotransferase: LVJ83_07465.
* L-Cysteine <=> D-Cysteine (R00903, EC 5.1.1.10). Catalysed by amino-acid racemase: LVJ83_11190; amino-acid racemase: alr (LVJ83_00165).
* L-Serine => Dehydroalanine. L-Serine <=> Dehydroalanine + H2O (R00590, EC 4.3.1.17). Catalysed by L-serine dehydratase: LVJ83_01605.
* O-Phospho-L-serine <=> 3-Phosphonooxypyruvate. O-Phospho-L-serine + 2-Oxoglutarate <=> 3-Phosphonooxypyruvate + L-Glutamate (R04173, EC 2.6.1.52). Catalysed by phosphoserine aminotransferase: serC (LVJ83_10705).
* O-Phospho-L-serine => L-Cysteine. O-Phospho-L-serine + Hydrogen sulfide <=> L-Cysteine + Orthophosphate (R07274, EC 2.5.1.47). Catalysed by cysteine synthase: cysK.
* O-Acetyl-L-serine => S-Sulfo-L-cysteine. O-Acetyl-L-serine + Thiosulfate <=> S-Sulfo-L-cysteine + Acetate (R03132, EC 2.5.1.144). Catalysed by S-sulfo-L-cysteine synthase (O-acetyl-L-serine-dependent): cysM (LVJ83_05355).
* L-Methionine S-oxide => L-Methionine. L-Methionine + Thioredoxin disulfide + H2O <=> L-Methionine S-oxide + Thioredoxin (R02025, EC 1.8.4.14). Catalysed by L-methionine (R)-S-oxide reductase: LVJ83_11935.
* (2R)-3-Sulfolactate <=> 3-Sulfopyruvate. (2R)-3-Sulfolactate + NAD+ <=> 3-Sulfopyruvate + NADH + H+ (R07136, EC 1.1.1.37). Catalysed by malate dehydrogenase: LVJ83_05095.

[Modules complete in this genome]
* Cysteine biosynthesis, serine => cysteine (M00021)
